Organism: Ulvibacterium marinum. Proteins placed by automatic annotation (unreviewed entries).

Sub-pathway: L-lysine from L-alpha-aminoadipate (fungal route)
Step 3 of 3: saccharopine dehydrogenase (NAD(+), L-lysine-forming) (EC 1.5.1.7). Genes: D7Z94_16120 (A0A3B0C1T2)
  L-saccharopine + NAD(+) + H2O = L-lysine + 2-oxoglutarate + NADH + H(+) [RHEA:12440]

Pathway: L-lysine biosynthesis via AAA pathway (amino-acid biosynthesis) in Ulvibacterium marinum.
